Type X secretion system in Oceanobacillus iheyensis HTE831

Genome GCF_000011245.1 (Bacilli); 1 of 6 orthologous groups present.

- ChiX, Type X secretion system peptidoglycan hydrolase component ChiX (COG6078): OB_RS03030 (WP_011064965.1, 186 aa)
Not found in this genome: ChiW (COG6077), ChiY (COG6079), ChiZ (COG6080), LydA (COG6081), ZliS (COG3926)
